Organism: Pseudidiomarina planktonica. Proteins placed by automatic annotation (unreviewed entries).

Member: aconitate hydratase (EC 4.2.1.3); 2-methylcitrate dehydratase (EC 4.2.1.79). Genes: SAMN06297229_1277 (A0A1Y6EZ05)
  citrate = D-threo-isocitrate [RHEA:10336]
  (2S,3S)-2-methylcitrate = 2-methyl-cis-aconitate + H2O [RHEA:17725]
Member: aconitate hydratase (EC 4.2.1.3); 2-methylisocitrate dehydratase (EC 4.2.1.99). Genes: SAMN06297229_0499 (A0A1Y6ELD9)
  citrate = D-threo-isocitrate [RHEA:10336]
  (2S,3R)-3-hydroxybutane-1,2,3-tricarboxylate = 2-methyl-cis-aconitate + H2O [RHEA:17941]
Member: methylisocitrate lyase (EC 4.1.3.30). Genes: prpB (SAMN06297229_1275, A0A1Y6ET44)
  (2S,3R)-3-hydroxybutane-1,2,3-tricarboxylate = pyruvate + succinate [RHEA:16809]

Pathway: propanoate degradation (organic acid metabolism) in Pseudidiomarina planktonica.
